Glycogen biosynthesis in Pseudaestuariivita atlantica

Class: Glycan biosynthesis. Proteins placed by automatic annotation (unreviewed entries).

Member: glucose-1-phosphate adenylyltransferase (EC 2.7.7.27). Genes: glgC (ATO11_18775, A0A0L1JK94)
  alpha-D-glucose 1-phosphate + ATP + H(+) = ADP-alpha-D-glucose + diphosphate [RHEA:12120]
Member: starch synthase (EC 2.4.1.21). Genes: glgA (ATO11_18770, A0A0L1JK79)
  [(1->4)-alpha-D-glucosyl](n) + ADP-alpha-D-glucose = [(1->4)-alpha-D-glucosyl](n+1) + ADP + H(+) [RHEA:18189]
Other members. Genes: glgB (ATO11_18780, A0A0L1JK87)
